A KEGG organism pathway
Organism: Vitis riparia (riverbank grape) (Eukaryotes > Plants > Eudicots > Grape family)
Genes are placed on KEGG's reference pathway by orthology. The organism may not use every step.

[Reactions]
  L-Leucine <=> 4-Methyl-2-oxopentanoate. L-Leucine + 2-Oxoglutarate <=> 4-Methyl-2-oxopentanoate + L-Glutamate (R01090, EC 2.6.1.42). Catalysed by branched-chain amino acid aminotransferase: 117907405, 117907781, 117918734.
  L-Valine <=> 3-Methyl-2-oxobutanoic acid. L-Valine + 2-Oxoglutarate <=> 3-Methyl-2-oxobutanoic acid + L-Glutamate (R01214, EC 2.6.1.42). Catalysed by branched-chain amino acid aminotransferase: 117907405, 117907781, 117918734.
  L-Isoleucine <=> (S)-3-Methyl-2-oxopentanoic acid. L-Isoleucine + 2-Oxoglutarate <=> (S)-3-Methyl-2-oxopentanoic acid + L-Glutamate (R02199, EC 2.6.1.42). Catalysed by branched-chain amino acid aminotransferase: 117907405, 117907781, 117918734.
  Indolylmethylthiohydroximate => Indolylmethyl-desulfoglucosinolate. Indolylmethylthiohydroximate + UDP-glucose <=> Indolylmethyl-desulfoglucosinolate + UDP (R08164, EC 2.4.1.195). Catalysed by N-hydroxythioamide S-beta-glucosyltransferase: 117920122, 117934503.
  2-(2'-Methylthio)ethylmalic acid <=> 3-(2'-Methylthio)ethylmalic acid (R08620, EC 4.2.1.170). Catalysed by 3-isopropylmalate/(R)-2-methylmalate dehydratase large subunit: 117913937, 117920171.
  2-Oxo-5-methylthiopentanoic acid <=> Homomethionine. 2-Oxo-5-methylthiopentanoic acid + L-Amino acid <=> Homomethionine + 2-Oxo acid (R08622, EC 2.6.1.-). Catalysed by branched-chain amino acid aminotransferase: 117907405, 117907781, 117918734.
  4-Methylthiobutylthiohydroximate => 3-Methylthiopropyl-desulfoglucosinolate. 4-Methylthiobutylthiohydroximate + UDP-glucose <=> 3-Methylthiopropyl-desulfoglucosinolate + UDP (R08668, EC 2.4.1.195). Catalysed by N-hydroxythioamide S-beta-glucosyltransferase: 117920122, 117934503.
  2-(3'-Methylthio)propylmalic acid <=> 3-(3'-Methylthio)propylmalic acid (R08624, EC 4.2.1.170). Catalysed by 3-isopropylmalate/(R)-2-methylmalate dehydratase large subunit: 117913937, 117920171.
  2-Oxo-6-methylthiohexanoic acid <=> Dihomomethionine. 2-Oxo-6-methylthiohexanoic acid + L-Amino acid <=> Dihomomethionine + 2-Oxo acid (R08626, EC 2.6.1.-). Catalysed by branched-chain amino acid aminotransferase: 117907405, 117907781, 117918734.
  2-(4'-Methylthio)butylmalic acid <=> 3-(4'-Methylthio)butylmalic acid (R08628, EC 4.2.1.170). Catalysed by 3-isopropylmalate/(R)-2-methylmalate dehydratase large subunit: 117913937, 117920171.
  2-(5'-Methylthio)pentylmalic acid <=> 3-(5'-Methylthio)pentylmalic acid (R08634, EC 4.2.1.170). Catalysed by 3-isopropylmalate/(R)-2-methylmalate dehydratase large subunit: 117913937, 117920171.
  2-(6'-Methylthio)hexylmalic acid <=> 3-(6'-Methylthio)hexylmalic acid (R08641, EC 4.2.1.170). Catalysed by 3-isopropylmalate/(R)-2-methylmalate dehydratase large subunit: 117913937, 117920171.
  2-(7'-Methylthio)heptylmalic acid <=> 3-(7'-Methylthio)heptylmalic acid (R08645, EC 4.2.1.170). Catalysed by 3-isopropylmalate/(R)-2-methylmalate dehydratase large subunit: 117913937, 117920171.
  L-Phenylalanine => (E)-Phenylacetaldoxime. L-Phenylalanine + 2 Oxygen + 2 [Reduced NADPH---hemoprotein reductase] <=> (E)-Phenylacetaldoxime + 2 [Oxidized NADPH---hemoprotein reductase] + CO2 + 3 H2O (R09578, EC 1.14.14.40). Catalysed by phenylalanine N-monooxygenase: 117916857, 117916953, 117927469, 117927736, 117927737, 117927992, 117928002, 117928012.
  Phenylacetothiohydroximate => Benzyl-desulfoglucosinolate. UDP-glucose + Phenylacetothiohydroximate <=> UDP + Desulfoglucotropeolin (R03213, EC 2.4.1.195). Catalysed by N-hydroxythioamide S-beta-glucosyltransferase: 117920122, 117934503.

The pathway described above: Glucosinolate biosynthesis - Vitis riparia (riverbank grape)
KEGG pathway vri00966
Class: Metabolism > Biosynthesis of other secondary metabolites
